Acarbose and validamycin biosynthesis - Microchaete diplosiphon
KEGG pathway mdp00525
Organism: Microchaete diplosiphon (Prokaryotes > Bacteria > Cyanobacteriota > Microchaete)
Genes are placed on KEGG's reference pathway by orthology. The organism may not use every step.
Only part of this genome's gene assignments is listed here.
Class: Metabolism > Biosynthesis of other secondary metabolites

Reactions:
- D-Glucose 1-phosphate => dTDP-glucose. dTTP + D-Glucose 1-phosphate <=> Diphosphate + dTDP-glucose (R02328, EC 2.7.7.24). Catalysed by glucose-1-phosphate thymidylyltransferase: rfbA (NIES3275_49910).
- dTDP-glucose => dTDP-4-oxo-6-deoxy-D-glucose. dTDP-glucose <=> dTDP-4-oxo-6-deoxy-D-glucose + H2O (R06513, EC 4.2.1.46). Catalysed by dTDP-glucose 4,6-dehydratase: NIES3275_49900.
